# Nitrogen metabolism - Helicobacter mastomyrinus
KEGG pathway hmy00910
Organism: Helicobacter mastomyrinus (Prokaryotes > Bacteria > Campylobacterota > Helicobacter)
Derived from the reference map by orthology, which does not show that the pathway is active here.
Only part of this genome's gene assignments is listed here.
Class: Metabolism > Energy metabolism

Dissimilatory nitrate reduction, nitrate => ammonia (module M00530, complete in this genome)
(1) Nitrate => Nitrite. Nitrite + Acceptor + H2O <=> Nitrate + Reduced acceptor (R00798, EC 1.7.99.-). Catalysed by nitrate reductase (cytochrome): napA (V3I05_01980). Alternatively: 2 Ferrocytochrome + Nitrate <=> 2 Ferricytochrome + Nitrite + H2O (R03071, EC 1.9.6.1). Catalysed by nitrate reductase (cytochrome): napA.
(2) Nitrite => Ammonia. Ammonia + 2 H2O + 6 Ferricytochrome c <=> Nitrite + 6 Ferrocytochrome c + 6 H+ (R05712, EC 1.7.2.2). Catalysed by cytochrome c nitrite reductase small subunit: nrfH (V3I05_01685).

Further reactions
  Ammonia => L-Glutamine. ATP + L-Glutamate + Ammonia <=> ADP + Orthophosphate + L-Glutamine (R00253, EC 6.3.1.2). Catalysed by glutamine synthetase: glnA (V3I05_02700).
  L-Glutamate <=> Ammonia. L-Glutamate + NADP+ + H2O <=> 2-Oxoglutarate + Ammonia + NADPH + H+ (R00248, EC 1.4.1.4). Catalysed by glutamate dehydrogenase (NADP+): gdhA (V3I05_04340).
  CO2 => HCO3-. HCO3- + H+ <=> CO2 + H2O (R10092, EC 4.2.1.1). Catalysed by carbonic anhydrase: V3I05_06135.

Modules complete in this genome
  Dissimilatory nitrate reduction, nitrate => ammonia (M00530)
